L-valine biosynthesis in Candidatus Electrothrix marina

Class: Amino-acid biosynthesis. Proteins placed by automatic annotation (unreviewed entries).

Sub-pathway: L-valine from pyruvate
Step 1 of 4: acetolactate synthase (EC 2.2.1.6). Genes: VU01_10647 (A0A444JFM0)
  2 pyruvate + H(+) = (2S)-2-acetolactate + CO2 [RHEA:25249]
Step 4 of 4: branched-chain-amino-acid transaminase (EC 2.6.1.42). Genes: VU01_11244 (A0A444JEJ8)
  L-isoleucine + 2-oxoglutarate = (S)-3-methyl-2-oxopentanoate + L-glutamate [RHEA:24801]
  L-valine + 2-oxoglutarate = 3-methyl-2-oxobutanoate + L-glutamate [RHEA:24813]
  L-leucine + 2-oxoglutarate = 4-methyl-2-oxopentanoate + L-glutamate [RHEA:18321]
